1-deoxy-D-xylulose 5-phosphate biosynthesis in Candidatus Propionivibrio aalborgensis

Class: Metabolic intermediate biosynthesis. Proteins placed by automatic annotation (unreviewed entries).

Sub-pathway: 1-deoxy-D-xylulose 5-phosphate from D-glyceraldehyde 3-phosphate and pyruvate
Step 1 of 1: 1-deoxy-D-xylulose-5-phosphate synthase (EC 2.2.1.7). Genes: dxs (PROAA_210021, A0A1A8XT49)
  D-glyceraldehyde 3-phosphate + pyruvate + H(+) = 1-deoxy-D-xylulose 5-phosphate + CO2 [RHEA:12605]
